Organism: Spirodela polyrhiza
Source: MapMan bin assignment (MapMan store resource 545)

Genes assigned to this bin (3):
- spipo20g0024300
- spipo2g0043200
- spipo30g0002000

MapMan bin: Multi-process regulation > Programmed Cell Death (PCD) system > vacuole-mediated cell death > metacaspase-like regulator (MCP1)
Identifier: 27.2.11.2
Parent bin: Multi-process regulation > Programmed Cell Death (PCD) system > vacuole-mediated cell death
